XMP biosynthesis via de novo pathway in Nephromyces sp. MMRI

Class: Purine metabolism. Proteins placed by automatic annotation (unreviewed entries).

Sub-pathway: XMP from IMP
Step 1 of 1: IMP dehydrogenase (EC 1.1.1.205). Genes: A0A3Q8UBU7
  IMP + NAD(+) + H2O = XMP + NADH + H(+) [RHEA:11708]
